# Calcium signaling pathway - Oncorhynchus tshawytscha (Chinook salmon) (part 1 of 2)
KEGG pathway otw04020
Organism: Oncorhynchus tshawytscha (Chinook salmon) (Eukaryotes > Animals > Fishes > other Teleostei)
The steps and any description are KEGG's general ones. This genome's genes are matched to them by orthology.
Class: Environmental Information Processing > Signal transduction

Interactions and regulation (reference wiring, genes placed by orthology)
* Key: -> activation, -| inhibition, => induced expression, =| repressed expression, --- binding, -+- dissociation, ..> indirect effect, -/- lost interaction, ... state change.
* slc8a2a group (slc8a2a, slc8a3, slc8a1b, slc8a1a, slc8a2b, 112228808 [SLC8A], 112230454 [SLC8A], 112231337 [SLC8A], 112239860 [SLC8A], 112241344 [SLC8A], 112255898 [SLC8A], 112265287 [SLC8A]) is linked to Sodium cation and Calcium cation (relation type not given)
* Calcium cation is linked to plcd3b group (plcd3b, plcd4b, plcd4a, 112227605 [PLCD], 112235269 [PLCD], 112235892 [PLCD], 112258602 [PLCD], 112258636 [PLCD], 112259672 [PLCD]) and mcu/112243879 [MCU] (relation type not given)
* plcd3b group is linked to itpr1b group (itpr1b, 112220132 [ITPR1], 112255286 [ITPR1], 112262812 [ITPR1], 112218717 [ITPR2], 112232084 [ITPR2], 112221364 [ITPR3], 112232649 [ITPR3]) via D-myo-Inositol 1,4,5-trisphosphate
* plcd3b group is linked to 112225772 [PRKCA] group (112225772 [PRKCA], 112230347 [PRKCA], 112265049 [PRKCA], 121844131 [PRKCB], 121845244 [PRKCB], 112239941 [PRKCG], 112240612 [PRKCG]) via Diacylglycerol
* itpr1b group is linked to Calcium cation (relation type not given)
* 112225772 [PRKCA] group is linked to Calcium cation (relation type not given)
* htr4 group (htr4, htr5ab, 112228842 [CHRM1], 112253091 [CHRM3], 112260897 [CHRM3], 112261882 [CHRM3], 121844467 [CHRM3], 112217954 [CHRM5], 112251684 [CHRM5], 112256661 [CHRM5], 112261818 [CHRM5], 112259330 [ADRB3], 112220672 [DRD1], 112241920 [HRH2], 112216565 [HTR5], 112220342 [ADORA2A], 112248351 [ADORA2A], 112228570 [ADORA2B], 112252064 [DRD5], 112253438 [DRD5]) -> 112215817 [GNAS] group (112215817 [GNAS], 112222134 [GNAS], 112232095 [GNAS], 112260917 [GNAS], 112264744 [GNAS])
* 112215817 [GNAS] group -> adcy2b group (adcy2b, adcy8, adcy9a, 112226841 [ADCY1], 112251320 [ADCY1], 112260578 [ADCY1], 112265839 [ADCY2], 112217669 [ADCY3], 112223172 [ADCY3], 112234013 [ADCY3], 112215078 [ADCY4], 112249333 [ADCY7], 112249354 [ADCY7], si:ch211-132f19.7, 112240731 [ADCY9])
* adcy2b group is linked to prkacba group (prkacba, prkacaa, 112223316 [PKA], 112227364 [PKA], 112260598 [PKA]) via 3',5'-Cyclic AMP
* prkacba group -| pln1/112250148 [PLN] (phosphorylation)
* pln1/112250148 [PLN] -| atp2a1l group (atp2a1l, atp2a3, 112216777 [ATP2A], 112220368 [ATP2A], 112230928 [ATP2A], si:dkey-28b4.8, 112248355 [ATP2A], 112251457 [ATP2A], 112251644 [ATP2A], 112261377 [ATP2A], 112263049 [ATP2A])
* atp2a1l group is linked to Calcium cation (relation type not given)
* atp2b2 group (atp2b2, atp2b1a, 112217841 [ATP2B], 112218228 [ATP2B], 112221360 [ATP2B], 112222041 [ATP2B], 112232591 [ATP2B], 112244844 [ATP2B], 112254856 [ATP2B], 121847590 [ATP2B]) is linked to Calcium cation (relation type not given)
* stim1a group (stim1a, stim2b, 112216736 [STIM1], 112267280 [STIM1]) -> orai1b group (orai1b, 112248373 [ORAI1], 112257586 [ORAI1], 112263013 [ORAI1], 112228514 [ORAI2], 112257930 [ORAI2])
* orai1b group is linked to Calcium cation (relation type not given)
* The complex of vdac2 group (vdac2, 112228201 [VDAC1], 112258095 [VDAC1], 112224693 [VDAC2], 112253177 [VDAC2], 112258062 [VDAC2], 112219591 [VDAC3], 112248606 [VDAC3], 112257487 [VDAC3], 112262761 [VDAC3]) + ppifb/ppifa/112224718 [PPIF] + slc25a5 group (slc25a5, slc25a4, 112228151 [SLC25A4S], si:dkey-251i10.1, 112256202 [SLC25A4S], 112261444 [SLC25A4S]) is linked to Calcium cation (relation type not given)
* tnnc1a group (tnnc1a, 112222048 [TNNC1], 112222209 [TNNC1], 112216006 [TNNC2], 112222368 [TNNC2], 112222370 [TNNC2]) is linked to Calcium cation (relation type not given)
* 112240960 [CACNA1C] group (112240960 [CACNA1C], 112215828 [CACNA1D], 112222121 [CACNA1D], 112244799 [CACNA1D], 112255325 [CACNA1D], 112221526 [CACNA1F], 112221688 [CACNA1S]) is linked to Calcium cation (relation type not given)
* 112240960 [CACNA1C] group -> 112218996 [RYR1] group (112218996 [RYR1], 112228881 [RYR1], 112230654 [RYR1], 112253542 [RYR2])
* 112218996 [RYR1] group is linked to Calcium cation (relation type not given)
* cacna1ab group (cacna1ab, 112225764 [CACNA1A], 112238108 [CACNA1A], 112220330 [CACNA1B], 112234449 [CACNA1B], 112247493 [CACNA1E], 112260280 [CACNA1E]) is linked to Calcium cation (relation type not given)
* cacna1g/cacna1ia/121845138 [CACNA1H] is linked to Calcium cation (relation type not given)
* grin1a group (grin1a, grin1b, grin2bb, grin3a, p2rx2, p2rx3a, p2rx4a, p2rx7, 112229993 [CHRNA7], 112233464 [GRIN1], 121844576 [GRIN2A], 112222182 [GRIN2B], 112235020 [GRIN2C], 112229855 [GRIN2D], 112266030 [GRIN2D], 121838685 [GRIN3A], 112237591 [GRIN3B], 112249662 [P2RX2], 112263060 [P2RX4], 112257864 [P2RX5], 112248347 [P2RX7]) is linked to Calcium cation (relation type not given)
* phkg2 group (phkg2, phkg1a, phka1a, phka2, 112232221 [PHKA_B], 112249084 [PHKA_B]) --- calml4b group (calml4b, calm3b, calml4a, calm2a, calm1a, calm3a, 112217936 [CALM], 112231342 [CALM], 112244558 [CALM], 112244957 [CALM], 112250465 [CALM], 112255235 [CALM], 112266669 [CALM])
* calml4b group -> mylk2 group (mylk2, mylk5, 112223791 [MYLK], 112225163 [MYLK], 112226830 [MYLK], 112234141 [MYLK], 112249079 [MYLK], 112250079 [MYLK], 112251616 [MYLK], 112258667 [MYLK], 112260620 [MYLK], 112263547 [MYLK]); pde1ca group (pde1ca, 112224849 [PDE1], 112236944 [PDE1], 112239243 [PDE1], 112255077 [PDE1], 121841189 [PDE1]); adcy8 group (adcy8, 112226841 [ADCY1], 112251320 [ADCY1], 112260578 [ADCY1], 112217669 [ADCY3], 112223172 [ADCY3], 112234013 [ADCY3], si:ch211-132f19.7)
* calml4b group is linked to Calcium cation (relation type not given)
* calml4b group --- nos1 group (nos1, 112262564 [NOS1], 112266155 [NOS2], 112267222 [NOS2])
* ppp3ccb group (ppp3ccb, ppp3cb, ppp3ca, ppp3cca, 112214716 [PPP3C], 112228932 [PPP3C], 112257024 [PPP3C], 112257493 [PPP3C], 112261010 [PPP3C], 112262665 [PPP3C], 112223349 [PPP3R], 112224708 [PPP3R], 112230382 [PPP3R], 112265382 [PPP3R]) --- calml4b group
* ppp3ccb group -> nfatc1 group (nfatc1, nfatc3b, nfatc4, 112223134 [NFATC1], 112230033 [NFATC1], 112232340 [NFATC1], 112216305 [NFATC2], 112221783 [NFATC2], 112222616 [NFATC2], 112255046 [NFATC2], 112237386 [NFATC3], 112252629 [NFATC3], 112227350 [NFATC4]); tfeb/112218306 [TFEB] (dephosphorylation)
* camk1da group (camk1da, camk1a, camk1gb, camk1b, camk2b2, camk2a, camk2g2, camk4, 112216931 [CAMK1], 112218942 [CAMK1], 112219038 [CAMK1], 112244848 [CAMK1], 112252710 [CAMK1], 112254883 [CAMK1], 112214809 [CAMK2], 112223409 [CAMK2], 112224310 [CAMK2], 112229044 [CAMK2], 112230774 [CAMK2], 112240193 [CAMK2], 112248878 [CAMK2], 112254385 [CAMK2], 112260091 [CAMK2], 121847918 [CAMK2], 112235408 [CAMK4], 112250683 [CAMK4], 112257434 [CAMK4]) --- calml4b group
* egf group (egf, pdgfd, pdgfc, fgf2, fgf24, fgf20a, fgf16, fgf3, fgf8a, fgf20b, fgf7, fgf19, fgf21, vegfab, vegfba, hgfa, 112236162 [PDGFA], 112241368 [PDGFA], 112240982 [PDGFB], 112221054 [PDGFC_D], 112247795 [PDGFC_D], 112221240 [FGF1], 112228298 [FGF1], 112244661 [FGF2], 112214221 [FGF], 112216986 [FGF], 112218783 [FGF], 112219153 [FGF], 112219154 [FGF], 112219526 [FGF], 112220819 [FGF], 112221308 [FGF], 112232112 [FGF], 112232240 [FGF], 112238894 [FGF], 112248301 [FGF], 112249037 [FGF], 112249712 [FGF], 112250297 [FGF], 112250856 [FGF], 112252583 [FGF], 112252675 [FGF], 112252677 [FGF], 112253813 [FGF], 112256133 [FGF], 112256305 [FGF], 112259315 [FGF], 112263098 [FGF], 112263680 [FGF], 112263921 [FGF], 121840679 [FGF], 112214223 [FGF23], 112216985 [FGF23], 112218784 [FGF23], 112252584 [FGF23], 112223181 [VEGFA], 112234081 [VEGFA], 112250395 [VEGFA], 112255929 [VEGFA], 112229039 [VEGFC_D], 112231122 [VEGFC_D], 112234531 [VEGFC_D], 112241873 [VEGFC_D], 112246255 [VEGFC_D], 112248091 [VEGFC_D], 112221249 [NGFB], 112219242 [HGF], 112245248 [HGF]) -> erbb2 group (erbb2, pdgfra, fgfr1b, fgfr1a, fgfr3, fgfr4, kdr, ntrk1, ntrk2a, ntrk3a, met, mst1rb, ret, 112226767 [EGFR], 112227760 [EGFR], 112232691 [EGFR], 112260663 [EGFR], 112217489 [ERBB3], 112221510 [ERBB3], 112247353 [ERBB3], 112254613 [ERBB3], 112224855 [ERBB4], 112238881 [ERBB4], si:ch73-383l1.1, 112251129 [PDGFRA], 112220770 [PDGFRB], 112229041 [PDGFRB], 112256098 [PDGFRB], 112220247 [FGFR1], 112248453 [FGFR1], 112223890 [FGFR2], 112250289 [FGFR2], 112252740 [FGFR2], 112259332 [FGFR2], 112228540 [FGFR4], 112216488 [FLT1], 112220893 [FLT1], 112227702 [FLT1], 112256198 [FLT1], 112238407 [FLT4], 112223654 [NTRK1], 112219765 [NTRK2], 112257428 [NTRK2], 112264138 [NTRK2], 112252252 [NTRK3], 112252650 [MET], 112247053 [MST1R], 112254229 [MST1R], 112254363 [MST1R], 112252648 [RET])
* erbb2 group -> plcg1/plcg2/112251330 [PLCG1]
* plcg1/plcg2/112251330 [PLCG1] is linked to itpr1b group via D-myo-Inositol 1,4,5-trisphosphate
* plcg1/plcg2/112251330 [PLCG1] is linked to 112225772 [PRKCA] group via Diacylglycerol
* f2r group (f2r, bdkrb1, chrm2a, adra1ab, adra1aa, hrh1, tacr2, lhcgr, ptger3, ptgfr, cysltr2b, grm1a, grm1b, grm5b, 112220293 [F2R], 112230805 [F2R], 112218120 [BDKRB2], 112250496 [BDKRB2], 112257165 [BDKRB2], 112261610 [BDKRB2], 112261611 [BDKRB2], 112228842 [CHRM1], 112245281 [CHRM2], 121839374 [CHRM2], 112253091 [CHRM3], 112260897 [CHRM3], 112261882 [CHRM3], 121844467 [CHRM3], 112230530 [ADRA1A], 112262961 [ADRA1A], 112220736 [ADRA1B], 112228089 [ADRA1B], 112231715 [ADRA1D], 112239996 [HRH1], 112225530 [HTR2], 112237076 [HTR2], 112216162 [AGTR1], 112227449 [AGTR1], 121843335 [AGTR1], 112267652 [GRPR], 112219916 [CCKAR], 112267741 [CCKAR], 112225152 [CXCR4], 112226689 [CXCR4], 112235425 [CXCR4], 112247434 [CXCR4], 112247854 [EDNRA], 112261298 [EDNRA], 112248668 [TACR1], 112224667 [TACR2], 112260207 [LHCGR], 112230216 [PTGER1], 112258820 [PTGER1], 112259056 [PTGER1], 112223143 [TRHR], 112226723 [LTB4R2], 112254085 [LTB4R2], 112259092 [CYSLTR2], 112217708 [GRM1], 112256918 [GRM1], 112241035 [GRM5]) -> 112214471 [GNAQ] group (112214471 [GNAQ], 112236359 [GNAQ], 112248262 [GNAQ], 112257435 [GNAQ], 112263268 [GNAQ], 112235116 [GNA11], 112250892 [GNA11], 112266387 [GNA11], 112263267 [GNA14], 112236833 [GNA15])
* 112214471 [GNAQ] group -> 112214487 [PLCB] group (112214487 [PLCB], 112217984 [PLCB], 112241085 [PLCB], 112246821 [PLCB], 112251519 [PLCB], 112251520 [PLCB], 112255750 [PLCB], 112262454 [PLCB])
* 112214487 [PLCB] group is linked to itpr1b group via D-myo-Inositol 1,4,5-trisphosphate
* 112214487 [PLCB] group is linked to 112225772 [PRKCA] group via Diacylglycerol
* 112255846 [TRBV] -> plcg1/plcg2/112251330 [PLCG1]
* 112223466 [PLCE] group (112223466 [PLCE], 112224760 [PLCE], 112247188 [PLCE], 112256030 [PLCE]) is linked to itpr1b group via D-myo-Inositol 1,4,5-trisphosphate
* 112223466 [PLCE] group is linked to 112225772 [PRKCA] group via Diacylglycerol
* 112223466 [PLCE] group is linked to 3',5'-Cyclic AMP (relation type not given)
* 112220510 [PLCZ] is linked to itpr1b group via D-myo-Inositol 1,4,5-trisphosphate
* 112220510 [PLCZ] is linked to 112225772 [PRKCA] group via Diacylglycerol
* 112233955 [CASQ1] group (112233955 [CASQ1], 112225447 [CASQ2], 112240932 [CASQ2], 112253694 [CASQ2], 112266427 [CASQ2]) --- the complex of trdn/112250130 [TRDN] + 112227023 [ASPH] group (112227023 [ASPH], 112227765 [ASPH], 112232689 [ASPH], 112260387 [ASPH]) + 112218996 [RYR1] group
* 112235635 [PTK2B]/112236672 [PTK2B]/112262237 [PTK2B] is linked to Calcium cation (relation type not given)
* 112227553 [CD38]/112245218 [CD38] is linked to 112218996 [RYR1] group via Cyclic ADP-ribose
* 112227553 [CD38]/112245218 [CD38] is linked to ATP and NADH (relation type not given)
* 112227553 [CD38]/112245218 [CD38] is linked to tpcn1 group (tpcn1, tpcn2, 112248549 [TPCN1], 112249040 [TPCN2]) via Nicotinic acid adenine dinucleotide phosphate
* tpcn1 group is linked to Calcium cation (relation type not given)
* sphk2 group (sphk2, 112230322 [SPHK], 112234610 [SPHK], 112245630 [SPHK], 112258874 [SPHK]) is linked to Sphingosine 1-phosphate (relation type not given)
* 1-Phosphatidyl-1D-myo-inositol 3,5-bisphosphate is linked to tpcn1 group and mcoln2 group (mcoln2, mcoln3a, mcoln3b, 112258817 [MCOLN1]) (relation type not given)
* mcoln2 group is linked to Calcium cation (relation type not given)
* itpkb group (itpkb, 112221172 [ITPK], 112228700 [ITPK], 112244719 [ITPK], 112250337 [ITPK], 112255916 [ITPK], 112256528 [ITPK], 112257695 [ITPK], 112261997 [ITPK], 112266736 [ITPK]) is linked to Calcium cation (relation type not given)

Genes
* 112227023: aspartyl/asparaginyl beta-hydroxylase [K00476; EC 1.14.11.16]
* 112227765: aspartyl/asparaginyl beta-hydroxylase isoform X12 [K00476; EC 1.14.11.16]
* 112232689: aspartyl/asparaginyl beta-hydroxylase-like isoform X1 [K00476; EC 1.14.11.16]
* 112260387: triadin isoform X1 [K00476; EC 1.14.11.16]
* phkg2 (112223679): phosphorylase b kinase gamma catalytic chain, liver\/testis isoform [K00871; EC 2.7.11.19]
* phkg1a (112265471): phosphorylase kinase, gamma 1a (muscle) [K00871; EC 2.7.11.19]
* mylk2 (112222068): myosin light chain kinase 2, skeletal/cardiac muscle isoform X1 [K00907; EC 2.7.11.18]
* 112223791: myosin light chain kinase, smooth muscle [K00907; EC 2.7.11.18]
* 112225163: myosin light chain kinase, smooth muscle [K00907; EC 2.7.11.18]
* mylk5 (112225996): myosin light chain kinase, smooth muscle isoform X1 [K00907; EC 2.7.11.18]
* 112226830: myosin light chain kinase 3 [K00907; EC 2.7.11.18]
* 112234141: myosin light chain kinase, smooth muscle-like isoform X1 [K00907; EC 2.7.11.18]
* 112249079: myosin light chain kinase 3 isoform X1 [K00907; EC 2.7.11.18]
* 112250079: myosin light chain kinase family member 4-like isoform X2 [K00907; EC 2.7.11.18]
* 112251616: myosin light chain kinase family member 4 isoform X2 [K00907; EC 2.7.11.18]
* 112258667: myosin light chain kinase, smooth muscle-like [K00907; EC 2.7.11.18]
* 112260620: myosin light chain kinase 2, skeletal\/cardiac muscle isoform X1 [K00907; EC 2.7.11.18]
* 112263547: myosin light chain kinase 3-like isoform X1 [K00907; EC 2.7.11.18]
* itpkb (112217348): inositol-trisphosphate 3-kinase B [K00911; EC 2.7.1.127]
* 112221172: uncharacterized protein LOC112221172 [K00911; EC 2.7.1.127]
* 112228700: inositol-trisphosphate 3-kinase C-like isoform X1 [K00911; EC 2.7.1.127]
* 112244719: inositol-trisphosphate 3-kinase C isoform X1 [K00911; EC 2.7.1.127]
* 112250337: inositol-trisphosphate 3-kinase B [K00911; EC 2.7.1.127]
* 112255916: inositol-trisphosphate 3-kinase B [K00911; EC 2.7.1.127]
* 112256528: inositol-trisphosphate 3-kinase A isoform X1 [K00911; EC 2.7.1.127]
* 112257695: inositol-trisphosphate 3-kinase C isoform X1 [K00911; EC 2.7.1.127]
* 112261997: inositol-trisphosphate 3-kinase A isoform X1 [K00911; EC 2.7.1.127]
* 112266736: inositol-trisphosphate 3-kinase A isoform X1 [K00911; EC 2.7.1.127]
* plcg1 (112222319): 1-phosphatidylinositol 4,5-bisphosphate phosphodiesterase gamma-1 isoform X1 [K01116; EC 3.1.4.11]
* 112251330: 1-phosphatidylinositol 4,5-bisphosphate phosphodiesterase gamma-1-like [K01116; EC 3.1.4.11]
* 112227553: ADP-ribosyl cyclase\/cyclic ADP-ribose hydrolase 1-like [K01242; EC 3.2.2.6, 2.4.99.20]
* 112245218: ADP-ribosyl cyclase\/cyclic ADP-ribose hydrolase 1-like [K01242; EC 3.2.2.6, 2.4.99.20]
* 112217936: calmodulin-1 [K02183]
* calml4b (112219085): calmodulin-like protein 4 [K02183]
* calm3b (112228803): calmodulin-1 [K02183]
* 112231342: calmodulin-1 isoform X1 [K02183]
* calml4a (112241263): calmodulin-like protein 4a [K02183]
* 112244558: calmodulin-1 [K02183]
* 112244957: calmodulin-1 [K02183]
* 112250465: calmodulin-1 [K02183]
* calm2a (112252861): calmodulin 2a (phosphorylase kinase, delta) [K02183]
* 112255235: LOW QUALITY PROTEIN: calglandulin-like [K02183]
* calm1a (112256797): calmodulin-1 [K02183]
* calm3a (112265077): calmodulin 3a (phosphorylase kinase, delta) [K02183]
* 112266669: calmodulin-1 [K02183]
* 112221249: nerve growth factor-like [K02582]
* 112225772: protein kinase C alpha type-like [K02677; EC 2.7.11.13]
* 112230347: protein kinase C alpha type [K02677; EC 2.7.11.13]
* 112265049: protein kinase C alpha type isoform X1 [K02677; EC 2.7.11.13]
* ntrk1 (112222988): high affinity nerve growth factor receptor [K03176; EC 2.7.10.1]
* 112223654: high affinity nerve growth factor receptor-like [K03176; EC 2.7.10.1]
* 112220293: proteinase-activated receptor 1 [K03914]
* 112230805: proteinase-activated receptor 1 [K03914]
* f2r (112262777): proteinase-activated receptor 1 isoform X1 [K03914]
* 112218120: B2 bradykinin receptor [K03916]
* 112250496: B2 bradykinin receptor-like [K03916]
* bdkrb1 (112257164): B1 bradykinin receptor [K03916]
* 112257165: B2 bradykinin receptor [K03916]
* 112261610: LOW QUALITY PROTEIN: B2 bradykinin receptor-like [K03916]
* 112261611: B2 bradykinin receptor [K03916]
* 112228842: muscarinic acetylcholine receptor M3-like [K04129]
* chrm2a (112217277): LOW QUALITY PROTEIN: muscarinic acetylcholine receptor M2 [K04130]
* 112245281: muscarinic acetylcholine receptor M2-like [K04130]
* 121839374: muscarinic acetylcholine receptor M2-like [K04130]
* 112253091: muscarinic acetylcholine receptor M3 [K04131]
* 112260897: muscarinic acetylcholine receptor M3-like [K04131]
* 112261882: muscarinic acetylcholine receptor M3 [K04131]
* 121844467: LOW QUALITY PROTEIN: muscarinic acetylcholine receptor M3-like [K04131]
* 112217954: muscarinic acetylcholine receptor M5-like [K04133]
* 112251684: muscarinic acetylcholine receptor M5-like [K04133]
* 112256661: muscarinic acetylcholine receptor M5-like [K04133]
* 112261818: muscarinic acetylcholine receptor M5-like [K04133]
* adra1ab (112219843): adrenergic receptor alpha-1A [K04135]
* 112230530: adrenergic receptor alpha-1A [K04135]
* adra1aa (112249680): adrenergic receptor alpha-1A [K04135]
* 112262961: adrenergic receptor alpha-1A [K04135]
* 112220736: alpha-1A adrenergic receptor [K04136]
* 112228089: alpha-1A adrenergic receptor-like [K04136]
* 112231715: alpha-1D adrenergic receptor [K04137]
* 112259330: beta-1 adrenergic receptor [K04143]
* 112220672: D(1) dopamine receptor-like [K04144]
* 112239996: histamine receptor H1 [K04149]
* hrh1 (112248144): histamine receptor H1 [K04149]
* 112241920: histamine H2 receptor [K04150]
* 112225530: 5-hydroxytryptamine receptor 2A-like [K04157]
* 112237076: 5-hydroxytryptamine receptor 2C [K04157]
* htr4 (112256060): 5-hydroxytryptamine receptor 4 isoform X1 [K04160]
* 112216565: 5-hydroxytryptamine receptor 5 [K04161]
* htr5ab (112227558): 5-hydroxytryptamine receptor 5 [K04161]
* 112216162: LOW QUALITY PROTEIN: type-1 angiotensin II receptor [K04166]
* 112227449: type-1B angiotensin II receptor-like [K04166]
* 121843335: type-1 angiotensin II receptor-like [K04166]
* 112267652: gastrin-releasing peptide receptor-like [K04169]
* 112225152: C-X-C chemokine receptor type 4 [K04189]
* 112226689: C-X-C chemokine receptor type 4 [K04189]
* 112235425: C-X-C chemokine receptor type 4 [K04189]
* 112247434: C-X-C chemokine receptor type 4-like [K04189]
* 112219916: cholecystokinin receptor-like [K04194]
* 112267741: cholecystokinin receptor-like [K04194]
* 112247854: endothelin receptor type B-like [K04197]
* 112261298: endothelin receptor type B-like isoform X1 [K04197]
* 112248668: substance-P receptor-like [K04222]
* 112224667: tachykinin receptor 2 [K04223]
* tacr2 (112257220): tachykinin receptor 2 [K04223]
* lhcgr (112224585): lutropin-choriogonadotropic hormone receptor isoform X2 [K04248]
* 112260207: lutropin-choriogonadotropic hormone receptor-like [K04248]
* 112230216: prostaglandin E2 receptor EP1 subtype [K04258]
* 112258820: prostaglandin E2 receptor EP1 subtype [K04258]
* 112259056: prostaglandin E2 receptor EP1 subtype-like [K04258]
* ptger3 (112218038): prostaglandin E receptor 3 [K04260]
* ptgfr (112246688): prostaglandin F receptor [K04262]
* 112220342: adenosine receptor A2b-like [K04266]
* 112248351: adenosine receptor A2b [K04266]
* 112228570: adenosine receptor A2b [K04267]
* 112223143: thyrotropin-releasing hormone receptor-like [K04282]
* 112226723: leukotriene B4 receptor 1 [K04297]
* 112254085: leukotriene B4 receptor 1 isoform X1 [K04297]
* cysltr2b (112238136): cysteinyl leukotriene receptor 2 [K04323]
* 112259092: cysteinyl leukotriene receptor 2 [K04323]
* 112225764: voltage-dependent calcium channel P/Q type alpha-1A [K04344]
* 112238108: voltage-dependent calcium channel P/Q type alpha-1A [K04344]
* cacna1ab (112240854): voltage-dependent calcium channel P/Q type alpha-1A [K04344]
* prkacba (112217412): protein kinase, cAMP-dependent, catalytic, beta a isoform X1 [K04345; EC 2.7.11.11]
* 112223316: cAMP-dependent protein kinase catalytic subunit alpha-like [K04345; EC 2.7.11.11]
* prkacaa (112226218): protein kinase, cAMP-dependent, catalytic, alpha, genome duplicate a isoform X1 [K04345; EC 2.7.11.11]
* 112227364: cAMP-dependent protein kinase catalytic subunit beta-like isoform X1 [K04345; EC 2.7.11.11]
* 112260598: cAMP-dependent protein kinase catalytic subunit beta isoform X1 [K04345; EC 2.7.11.11]
* 112214716: serine/threonine-protein phosphatase 2B catalytic subunit alpha isoform isoform X1 [K04348; EC 3.1.3.16]
* ppp3ccb (112219575): serine/threonine-protein phosphatase 2B catalytic subunit gamma isoform isoform X1 [K04348; EC 3.1.3.16]
* ppp3cb (112220556): serine/threonine-protein phosphatase 2B catalytic subunit beta isoform isoform X1 [K04348; EC 3.1.3.16]
* 112228932: serine/threonine-protein phosphatase 2B catalytic subunit alpha isoform isoform X1 [K04348; EC 3.1.3.16]
* ppp3ca (112230646): serine/threonine-protein phosphatase 2B catalytic subunit alpha isoform isoform X1 [K04348; EC 3.1.3.16]
* ppp3cca (112248675): protein phosphatase 3, catalytic subunit, gamma isozyme, a isoform X1 [K04348; EC 3.1.3.16]
* 112257024: serine/threonine-protein phosphatase 2B catalytic subunit alpha isoform-like isoform X1 [K04348; EC 3.1.3.16]
* 112257493: serine/threonine-protein phosphatase 2B catalytic subunit gamma isoform-like isoform X1 [K04348; EC 3.1.3.16]
* 112261010: serine/threonine-protein phosphatase 2B catalytic subunit alpha isoform isoform X1 [K04348; EC 3.1.3.16]
* 112262665: serine/threonine-protein phosphatase 2B catalytic subunit gamma isoform-like isoform X1 [K04348; EC 3.1.3.16]
* egf (112256330): pro-epidermal growth factor [K04357]
* 112214221: fibroblast growth factor 4B-like [K04358]
* 112216986: fibroblast growth factor 4B-like [K04358]
* 112218783: fibroblast growth factor 6 [K04358]
* 112219153: fibroblast growth factor 3-like [K04358]
* 112219154: fibroblast growth factor 4B [K04358]
* 112219526: fibroblast growth factor 10 [K04358]
* 112220819: fibroblast growth factor 18 isoform X1 [K04358]
* fgf24 (112221020): fibroblast growth factor 18 [K04358]
* 112221308: fibroblast growth factor 5-like [K04358]
* fgf20a (112231571): fibroblast growth factor 20a [K04358]
* 112232112: fibroblast growth factor 3-like [K04358]
* 112232240: fibroblast growth factor 4B-like [K04358]
* 112238894: fibroblast growth factor 5-like [K04358]
* fgf16 (112246142): fibroblast growth factor 16 [K04358]
* 112248301: fibroblast growth factor 17-like [K04358]
* 112249037: fibroblast growth factor 4B-like [K04358]
* 112249712: fibroblast growth factor 10-like [K04358]
* fgf3 (112249738): fibroblast growth factor 3 [K04358]
* 112250297: fibroblast growth factor 18-like [K04358]
* 112250856: fibroblast growth factor 10 [K04358]
* 112252583: fibroblast growth factor 6-like [K04358]
* 112252675: fibroblast growth factor 3 [K04358]
* 112252677: fibroblast growth factor 4B [K04358]
* fgf8a (112252936): fibroblast growth factor 8 isoform X1 [K04358]
* 112253813: fibroblast growth factor 8-like isoform X1 [K04358]
* 112256133: fibroblast growth factor 18-like [K04358]
* 112256305: fibroblast growth factor 18 isoform X1 [K04358]
* fgf20b (112257073): fibroblast growth factor 20b [K04358]
* 112259315: fibroblast growth factor 10 [K04358]
* 112263098: fibroblast growth factor 17 isoform X1 [K04358]
* 112263680: fibroblast growth factor 10-like [K04358]
* 112263921: fibroblast growth factor 10-like [K04358]
* fgf7 (112264072): fibroblast growth factor 7 [K04358]
* 121840679: fibroblast growth factor 8b-like [K04358]
* 112236162: platelet-derived growth factor subunit A [K04359]
* 112241368: platelet-derived growth factor subunit A [K04359]
* 112219765: BDNF\/NT-3 growth factors receptor-like [K04360; EC 2.7.10.1]
* ntrk2a (112248257): neurotrophic tyrosine kinase, receptor, type 2a isoform X1 [K04360; EC 2.7.10.1]
* 112257428: BDNF\/NT-3 growth factors receptor [K04360; EC 2.7.10.1]
* 112264138: BDNF\/NT-3 growth factors receptor isoform X1 [K04360; EC 2.7.10.1]
* 112226767: epidermal growth factor receptor [K04361; EC 2.7.10.1]
* 112227760: melanoma receptor tyrosine-protein kinase-like [K04361; EC 2.7.10.1]
* 112232691: LOW QUALITY PROTEIN: melanoma receptor tyrosine-protein kinase-like [K04361; EC 2.7.10.1]
* 112260663: epidermal growth factor receptor isoform X1 [K04361; EC 2.7.10.1]
* 112220247: fibroblast growth factor receptor 1-A [K04362; EC 2.7.10.1]
* fgfr1b (112230834): fibroblast growth factor receptor 1b isoform X1 [K04362; EC 2.7.10.1]
* 112248453: fibroblast growth factor receptor 1-A-like isoform X8 [K04362; EC 2.7.10.1]
* fgfr1a (112262942): fibroblast growth factor receptor 1-A isoform X1 [K04362; EC 2.7.10.1]
* pdgfra (112249110): platelet-derived growth factor receptor alpha isoform X1 [K04363; EC 2.7.10.1]
* 112251129: platelet-derived growth factor receptor alpha-like isoform X1 [K04363; EC 2.7.10.1]
* 112223134: nuclear factor of activated T-cells, cytoplasmic 1 [K04446]
* 112230033: nuclear factor of activated T-cells, cytoplasmic 1 isoform X1 [K04446]
* 112232340: nuclear factor of activated T-cells, cytoplasmic 1 isoform X1 [K04446]
* nfatc1 (112264948): nuclear factor of activated T-cells, cytoplasmic 1 [K04446]
* 112214809: calcium\/calmodulin-dependent protein kinase type II delta 1 chain isoform X1 [K04515; EC 2.7.11.17]
* camk2b2 (112219901): calcium\/calmodulin-dependent protein kinase type II subunit beta isoform X1 [K04515; EC 2.7.11.17]
* 112223409: calcium\/calmodulin-dependent protein kinase type II subunit alpha isoform X1 [K04515; EC 2.7.11.17]
* 112224310: calcium\/calmodulin-dependent protein kinase type II subunit gamma isoform X1 [K04515; EC 2.7.11.17]
